Tetrahydrofolate biosynthesis in Promineifilum breve (SeqCode)

Class: Cofactor biosynthesis. Proteins placed by automatic annotation (unreviewed entries).

Sub-pathway: 2-amino-4-hydroxy-6-hydroxymethyl-7,8-dihydropteridine diphosphate from 7,8-dihydroneopterin triphosphate
Step 3 of 4: dihydroneopterin aldolase (EC 4.1.2.25); 7,8-dihydroneopterin epimerase (EC 5.1.99.8). Genes: CFX0092_A3388 (A0A160T514)
  7,8-dihydroneopterin = 6-hydroxymethyl-7,8-dihydropterin + glycolaldehyde [RHEA:10540]
  7,8-dihydroneopterin = 7,8-dihydromonapterin [RHEA:45328]
Step 4 of 4: 2-amino-4-hydroxy-6-hydroxymethyldihydropteridine diphosphokinase (EC 2.7.6.3). Genes: folK (CFX0092_A0397, A0A160T0M4), folK (CFX0092_A3389, A0A161JZA7)
  6-hydroxymethyl-7,8-dihydropterin + ATP = (7,8-dihydropterin-6-yl)methyl diphosphate + AMP + H(+) [RHEA:11412]

Sub-pathway: 5,6,7,8-tetrahydrofolate from 7,8-dihydrofolate
Step 1 of 1: dihydrofolate reductase (EC 1.5.1.3). Genes: dhfrIII (CFX0092_A3585, A0A170PJE0)
  (6S)-5,6,7,8-tetrahydrofolate + NADP(+) = 7,8-dihydrofolate + NADPH + H(+) [RHEA:15009]
